One subsystem of EMBL GEMs Fulvivirga imtechensis AK7, a genome-scale metabolic model of Fulvivirga imtechensis AK7: 3 reactions and 3 genes.
The model file names no subsystems; reactions are grouped by the subsystem or pathway that their identifiers have in BiGG, VMH, KEGG or MetaCyc, so a group may be only a fragment of its pathway.

reaction | equation | compartment | EC | gene rule | PMID
ACP1 FMN | FMN + H2O => Phosphate + Riboflavin | cytosol | 3.1.3.2 | WP_009582780.1 | -
GTP cyclohydrolase II | GTP + 3 H2O => Formate + 2 H+ + Diphosphate + 2 5 Diamino 6 hydroxy 4 5 phosphoribosylamino pyrimidine | cytosol | - | WP_009582782.1 | -
Diaminohydroxyphosphoribosylaminopyrimidine deaminase | H+ + H2O + 2 5 Diamino 6 hydroxy 4 5 phosphoribosylamino pyrimidine => 5-Amino-6-(5'-phosphoribosylamino)uracil + Ammonium | cytosol | - | WP_009580088.1 | -

Subsystem: Riboflavin metabolism